Methylglyoxal Metabolism in Syntrophorhabdus aromaticivorans UI
Subsystem of EMBL GEMs Syntrophorhabdus aromaticivorans UI, a genome-scale metabolic model of Syntrophorhabdus aromaticivorans UI. It holds 3 reactions and 2 genes.
The model file names no subsystems; reactions are grouped by the subsystem or pathway that their identifiers have in BiGG, VMH, KEGG or MetaCyc, so a group may be only a fragment of its pathway.

reaction | equation | compartment | EC | gene rule | PMID
Hydroxyacylglutathione hydrolase | H2O + (R)-S-Lactoylglutathione -> Reduced glutathione + H+ + D-Lactate | cytosol | 3.1.2.6 | WP_028893441.1 or WP_028895915.1 | -
Methylglyoxal synthase | Dihydroxyacetone phosphate -> Methylglyoxal + Phosphate | cytosol | 4.2.3.3 | none (spontaneous) | -
L-Lactaldehyde:NADP+ 1-oxidoreductase | H+ + Methylglyoxal + NADPH -> L-Lactaldehyde + NADP+ | cytosol | 1.2.1.49 | - | -